MapMan bin: Cellular respiration > oxidative phosphorylation > NADH dehydrogenase complex > non-core modules > beta subcomplex > component NDUFB1
Species: Actinidia chinensis
Database: MapMan bin assignment (PLAZA 5.0)
Identifier: 2.4.1.4.2.1
Parent bin: Cellular respiration > oxidative phosphorylation > NADH dehydrogenase complex > non-core modules > beta subcomplex

Genes assigned to this bin (2):
- Actinidia00094
- Actinidia05033
